Purine nucleoside salvage in Bacillus velezensis FZB42

Class: Purine metabolism. Proteins placed by automatic annotation (unreviewed entries).

Member: purine-nucleoside phosphorylase (EC 2.4.2.1). Genes: RBAM_021600 (A7Z695)
  a purine 2'-deoxy-D-ribonucleoside + phosphate = a purine nucleobase + 2-deoxy-alpha-D-ribose 1-phosphate [RHEA:36431]
